Methane degradation in Diutina rugosa

Class: Energy metabolism. Proteins placed by automatic annotation (unreviewed entries).

Member: alcohol oxidase (EC 1.1.3.13). Genes: DIURU_002004 (A0A642URQ8), DIURU_000975 (A0A642UVL3)
  a primary alcohol + O2 = an aldehyde + H2O2 [RHEA:19829]
